Sulfur relay system - Enterococcus avium
KEGG pathway eav04122
Organism: Enterococcus avium (Prokaryotes > Bacteria > Bacilli > Enterococcus)
Derived from the reference map by orthology, which does not show that the pathway is active here.
Class: Genetic Information Processing > Folding, sorting and degradation

Interactions and regulation (reference wiring, genes placed by orthology)
- Key: -> activation, -| inhibition, => induced expression, =| repressed expression, --- binding, -+- dissociation, ..> indirect effect, -/- lost interaction, ... state change.
- EH197_10345 [iscS]/EH197_11370 [iscS] -> EH197_08650 [TST]/EH197_22565 [TST]
- EH197_14715 [ynjE] is linked to EH197_10345 [iscS]/EH197_11370 [iscS] (relation type not given)
- EH197_10345 [iscS]/EH197_11370 [iscS] -> thiI

Genes
- EH197_10345: cysteine desulfurase [K04487; EC 2.8.1.7]
- EH197_11370: cysteine desulfurase [K04487; EC 2.8.1.7]
- EH197_08650: sulfurtransferase [K01011; EC 2.8.1.1, 2.8.1.2]
- EH197_22565: sulfurtransferase [K01011; EC 2.8.1.1, 2.8.1.2]
- mnmA (EH197_11405): tRNA 2-thiouridine(34) synthase MnmA [K00566; EC 2.8.1.13]
- EH197_14715: sulfurtransferase [K21028; EC 2.8.1.11]
- thiI (EH197_10350): tRNA 4-thiouridine(8) synthase ThiI [K03151; EC 2.8.1.4]
